Organism: Polynucleobacter brandtiae. Proteins placed by automatic annotation (unreviewed entries).

Sub-pathway: CMP-3-deoxy-D-manno-octulosonate from 3-deoxy-D-manno-octulosonate and CTP
Step 1 of 1: 3-deoxy-manno-octulosonate cytidylyltransferase (EC 2.7.7.38). Genes: kdsB (B0G85_0944, A0A2M8VR54)
  3-deoxy-alpha-D-manno-oct-2-ulosonate + CTP = CMP-3-deoxy-beta-D-manno-octulosonate + diphosphate [RHEA:23448]

Pathway: CMP-3-deoxy-D-manno-octulosonate biosynthesis (nucleotide-sugar biosynthesis) in Polynucleobacter brandtiae.
